Protein lipoylation via endogenous pathway in Rhizobium giardinii

Class: Protein modification. Proteins placed by automatic annotation (unreviewed entries).

Sub-pathway: protein N(6)-(lipoyl)lysine from octanoyl-[acyl-carrier-protein]
Step 1 of 2: lipoyl(octanoyl) transferase (EC 2.3.1.181). Genes: lipB (GGD55_004755, A0A7W8UES2)
  octanoyl-[ACP] + L-lysyl-[protein] = N(6)-octanoyl-L-lysyl-[protein] + holo-[ACP] + H(+) [RHEA:17665]
Step 2 of 2: lipoyl synthase (EC 2.8.1.8). Genes: lipA (GGD55_004820, A0A7W8XAC0)
  [[Fe-S] cluster scaffold protein carrying a second [4Fe-4S](2+) cluster] + N(6)-octanoyl-L-lysyl-[protein] + 2 oxidized [2Fe-2S]-[ferredoxin] + 2 S-adenosyl-L-methionine + 4 H(+) = [[Fe-S] cluster scaffold protein] + N(6)-[(R)-dihydrolipoyl]-L-lysyl-[protein] + 4 Fe(3+) + 2 hydrogen sulfide + 2 5'-deoxyadenosine + 2 L-methionine + 2 reduced [2Fe-2S]-[ferredoxin] [RHEA:16585]
